# Fc gamma R-mediated phagocytosis - Neogale vison (American mink)
KEGG pathway nvs04666
Organism: Neogale vison (American mink) (Eukaryotes > Animals > Mammals > Carnivora)
The steps and any description are KEGG's general ones. This genome's genes are matched to them by orthology.
Class: Organismal Systems > Immune system

Phagocytosis plays an essential role in host-defense mechanisms through the uptake and destruction of infectious pathogens. Specialized cell types including macrophages, neutrophils, and monocytes take part in this process in higher organisms. After opsonization with antibodies (IgG), foreign extracellular materials are recognized by Fc gamma receptors. Cross-linking of Fc gamma receptors initiates a variety of signals mediated by tyrosine phosphorylation of multiple proteins, which lead through the actin cytoskeleton rearrangements and membrane remodeling to the formation of phagosomes. Nascent phagosomes undergo a process of maturation that involves fusion with lysosomes. The acquisition of lysosomal proteases and release of reactive oxygen species are crucial for digestion of engulfed materials in phagosomes.

Interactions and regulation (reference wiring, genes placed by orthology):
* PTPRC activates HCK/LYN by dephosphorylation.
* HCK/LYN activates FCGR1A, 122918083 [FCGR3]/122918084 [FCGR3] and GAB2 by phosphorylation.
* GAB2 binds PIK3CD group (PIK3CD, PIK3CA, PIK3CB, PIK3R3, PIK3R2, PIK3R1).
* PIK3CD group activates PLCG1/PLCG2 by binding.
* PIK3CD group indirectly activates the complex of DNM2 + BIN1/AMPH.
* PIK3CD group activates Phosphatidylinositol-3,4,5-trisphosphate.
* Phosphatidylinositol-3,4,5-trisphosphate binds PLCG1/PLCG2.
* Phosphatidylinositol-3,4,5-trisphosphate activates PLD2/PLD1 and AKT1/AKT2/AKT3.
* Phosphatidylinositol-3,4,5-trisphosphate indirectly activates MYO10.
* AKT1/AKT2/AKT3 activates RPS6KB1/RPS6KB2.
* PLCG1/PLCG2 activates D-myo-Inositol 1,4,5-trisphosphate and Diacylglycerol.
* Diacylglycerol activates PRKCD/PRKCE.
* PRKCD/PRKCE inhibits MARCKS/MARCKSL1 by phosphorylation.
* PRKCD/PRKCE activates RAF1 and PLA2G6.
* RAF1 activates MAP2K1 by phosphorylation.
* MAP2K1 activates MAPK3/MAPK1 by phosphorylation.
* MAPK3/MAPK1 activates PLA2G4F group (PLA2G4F, PLA2G4E, PLA2G4D, PLA2G4B, PLA2G4A).
* PLA2G4F group activates Arachidonate.
* PLA2G6 activates Arachidonate.
* PLD2/PLD1 activates SPHK1/SPHK2.
* PLD2/PLD1 activates Phosphatidate.
* Phosphatidate activates PIP5K1A/PIP5K1C/PIP5K1B and PLPP1/PLPP3/PLPP2.
* PLPP1/PLPP3/PLPP2 activates Diacylglycerol.
* PIP5K1A/PIP5K1C/PIP5K1B activates 1-Phosphatidyl-D-myo-inositol 4,5-bisphosphate.
* 1-Phosphatidyl-D-myo-inositol 4,5-bisphosphate binds SCIN/GSN (indirect effect).
* 1-Phosphatidyl-D-myo-inositol 4,5-bisphosphate activates WAS.
* WAS activates ACTR2 group (ACTR2, ACTR3, ACTR3B, ARPC5L, ARPC5, ARPC4, ARPC3, ARPC1B, ARPC1A, ARPC2, 122910643 [ARPC3], 122918582 [ARPC1A_B]).
* SPHK1/SPHK2 activates Sphingosine 1-phosphate.
* 122918083 [FCGR3]/122918084 [FCGR3] binds SYK.
* 122918083 [FCGR3]/122918084 [FCGR3] binds CRKL/CRK (indirect effect).
* SYK activates PIK3CD group and PLCG1/PLCG2 by phosphorylation.
* SYK indirectly activates PLD2/PLD1, ARF6 and VAV3/VAV1/VAV2.
* ARF6 activates PLD2/PLD1 and PIP5K1A/PIP5K1C/PIP5K1B.
* VAV3/VAV1/VAV2 activates RAC1/RAC2.
* VAV3/VAV1/VAV2 indirectly activates CDC42/122901810 [CDC42].
* CDC42/122901810 [CDC42] activates the complex of WAS + VASP.
* RAC1/RAC2 activates PIP5K1A/PIP5K1C/PIP5K1B and PAK1.
* RAC1/RAC2 indirectly activates WASF1/WASF2/WASF3 and ARF6.
* WASF1/WASF2/WASF3 activates ACTR2 group.
* PAK1 activates LIMK1/LIMK2 by phosphorylation.
* LIMK1/LIMK2 inhibits CFL2/CFL1/122912266 [CFL] by phosphorylation.
* CRKL/CRK activates DOCK1 by binding.
* DOCK1 activates RAC1/RAC2.
* FCGR1A binds SYK.
* FCGR1A binds CRKL/CRK (indirect effect).
* FCGR2B binds INPP5D/INPPL1.
* LAT binds PIK3CD group.
* Calcium cation activates PRKCA/PRKCB/PRKCG and SCIN/GSN.
* PRKCA/PRKCB/PRKCG activates PLA2G6 and NCF1.
* ASAP3/ASAP2/122904295 [ASAP] activates ARF6.

Genes:
* PLPP1 (122889507): phospholipid phosphatase 1 isoform X1 [K01080; EC 3.1.3.4, 3.1.3.113, 3.1.3.114, 3.1.3.115]
* RAC2 (122891553): ras-related C3 botulinum toxin substrate 2 isoform X1 [K07860]
* PLA2G6 (122892626): 85/88 kDa calcium-independent phospholipase A2 isoform X1 [K16343; EC 3.1.1.4]
* PLA2G4F (122892878): cytosolic phospholipase A2 zeta [K16342; EC 3.1.1.4]
* MAP2K1 (122892965): dual specificity mitogen-activated protein kinase kinase 1 [K04368; EC 2.7.12.2]
* ARF6 (122893358): ADP-ribosylation factor 6 [K07941]
* CFL2 (122893538): cofilin-2 [K05765]
* PLA2G4E (122893816): cytosolic phospholipase A2 epsilon [K16342; EC 3.1.1.4]
* PLA2G4D (122893817): cytosolic phospholipase A2 delta [K16342; EC 3.1.1.4]
* AKT1 (122894172): RAC-alpha serine/threonine-protein kinase [K04456; EC 2.7.11.1]
* PLA2G4B (122894305): cytosolic phospholipase A2 beta isoform X1 [K16342; EC 3.1.1.4]
* MAPK3 (122895342): mitogen-activated protein kinase 3 [K04371; EC 2.7.11.24]
* LAT (122895504): linker for activation of T-cells family member 1 [K07362]
* PRKCB (122895627): protein kinase C beta type isoform X1 [K19662; EC 2.7.11.13]
* NCF1 (122895759): neutrophil cytosol factor 1 [K08011]
* ARPC1B (122895772): actin-related protein 2/3 complex subunit 1B [K05757]
* ARPC1A (122895775): actin-related protein 2/3 complex subunit 1A [K05757]
* MYO10 (122895866): unconventional myosin-X isoform X1 [K12559]
* RAC1 (122895963): ras-related C3 botulinum toxin substrate 1 isoform X1 [K04392]
* LIMK1 (122896063): LIM domain kinase 1 isoform X1 [K05743; EC 2.7.11.1]
* WAS (122896409): wiskott-Aldrich syndrome protein [K05747]
* MARCKSL1 (122898641): MARCKS-related protein [K13536]
* PIK3CD (122899425): phosphatidylinositol 4,5-bisphosphate 3-kinase catalytic subunit delta isoform isoform X1 [K00922; EC 2.7.1.153]
* CDC42 (122899548): cell division control protein 42 homolog isoform X1 [K04393]
* ASAP3 (122899560): LOW QUALITY PROTEIN: arf-GAP with SH3 domain, ANK repeat and PH domain-containing protein 3 [K12488]
* WASF2 (122899633): wiskott-Aldrich syndrome protein family member 2 [K05748]
* PIK3R3 (122899916): phosphatidylinositol 3-kinase regulatory subunit gamma [K02649]
* PLPP3 (122900016): phospholipid phosphatase 3 [K01080; EC 3.1.3.4, 3.1.3.113, 3.1.3.114, 3.1.3.115]
* VAV3 (122900262): guanine nucleotide exchange factor VAV3 [K05730]
* FCGR1A (122900472): high affinity immunoglobulin gamma Fc receptor I isoform X1 [K06498]
* PIP5K1A (122900499): phosphatidylinositol 4-phosphate 5-kinase type-1 alpha isoform X1 [K00889; EC 2.7.1.68]
* DOCK1 (122901212): dedicator of cytokinesis protein 1 isoform X1 [K13708]
* 122901810: cell division control protein 42 homolog [K04393]
* ARPC2 (122902297): actin-related protein 2/3 complex subunit 2 [K05758]
* INPP5D (122902429): phosphatidylinositol 3,4,5-trisphosphate 5-phosphatase 1 [K03084; EC 3.1.3.86]
* ACTR3 (122902719): actin-related protein 3 [K18584]
* BIN1 (122902754): myc box-dependent-interacting protein 1 isoform X1 [K12562]
* CRKL (122903191): crk-like protein [K04438]
* MAPK1 (122903200): mitogen-activated protein kinase 1 [K04371; EC 2.7.11.24]
* LIMK2 (122903242): LIM domain kinase 2 isoform X1 [K05744; EC 2.7.11.1]
* MARCKS (122903417): myristoylated alanine-rich C-kinase substrate [K12561]
* ARPC3 (122903441): actin-related protein 2/3 complex subunit 3 [K05756]
* WASF1 (122903649): wiskott-Aldrich syndrome protein family member 1 isoform X1 [K05753]
* 122904295: arf-GAP with SH3 domain, ANK repeat and PH domain-containing protein 1 isoform X1 [K12488]
* LYN (122904587): tyrosine-protein kinase Lyn isoform X1 [K05854; EC 2.7.10.2]
* AMPH (122904625): amphiphysin [K12562]
* SCIN (122904866): adseverin [K05768]
* ACTR3B (122905225): actin-related protein 3B isoform X1 [K18584]
* SPHK1 (122905958): sphingosine kinase 1 isoform X1 [K04718; EC 2.7.1.91]
* PRKCA (122906063): protein kinase C alpha type [K02677; EC 2.7.11.13]
* CRK (122906356): adapter molecule crk isoform X1 [K04438]
* RPS6KB1 (122906505): ribosomal protein S6 kinase beta-1 isoform X1 [K04688; EC 2.7.11.1]
* PLD2 (122906672): phospholipase D2 isoform X1 [K01115; EC 3.1.4.4]
* WASF3 (122906954): wiskott-Aldrich syndrome protein family member 3 isoform X1 [K06083]
* PLD1 (122908696): phospholipase D1 isoform X1 [K01115; EC 3.1.4.4]
* PIK3CA (122908712): phosphatidylinositol 4,5-bisphosphate 3-kinase catalytic subunit alpha isoform [K00922; EC 2.7.1.153]
* PIK3CB (122908899): phosphatidylinositol 4,5-bisphosphate 3-kinase catalytic subunit beta isoform [K00922; EC 2.7.1.153]
* RAF1 (122909192): RAF proto-oncogene serine/threonine-protein kinase isoform X1 [K04366; EC 2.7.11.1]
* ARPC4 (122909226): actin-related protein 2/3 complex subunit 4 [K05755]
* PRKCD (122909342): protein kinase C delta type [K06068; EC 2.7.11.13]
* PIK3R2 (122909588): phosphatidylinositol 3-kinase regulatory subunit beta [K02649]
* DNM2 (122909721): dynamin-2 isoform X1 [K23484; EC 3.6.5.5]
* VAV1 (122909813): proto-oncogene vav [K05730]
* PIP5K1C (122909883): phosphatidylinositol 4-phosphate 5-kinase type-1 gamma isoform X1 [K00889; EC 2.7.1.68]
* PLPP2 (122909995): phospholipid phosphatase 2 isoform X1 [K01080; EC 3.1.3.4, 3.1.3.113, 3.1.3.114, 3.1.3.115]
* 122910643: LOW QUALITY PROTEIN: actin-related protein 2/3 complex subunit 3-like [K05756]
* PLCG2 (122911198): 1-phosphatidylinositol 4,5-bisphosphate phosphodiesterase gamma-2 isoform X1 [K05859; EC 3.1.4.11]
* PRKCG (122911685): protein kinase C gamma type [K19663; EC 2.7.11.13]
* SPHK2 (122911860): sphingosine kinase 2 isoform X1 [K04718; EC 2.7.1.91]
* VASP (122911938): vasodilator-stimulated phosphoprotein [K06274]
* AKT2 (122912036): RAC-beta serine/threonine-protein kinase isoform X1 [K04456; EC 2.7.11.1]
* 122912266: cofilin-1 [K05765]
* GAB2 (122912543): GRB2-associated-binding protein 2 isoform X1 [K08091]
* PAK1 (122912557): serine/threonine-protein kinase PAK 1 [K04409; EC 2.7.11.1]
* INPPL1 (122912620): phosphatidylinositol 3,4,5-trisphosphate 5-phosphatase 2 isoform X1 [K15909; EC 3.1.3.86]
* RPS6KB2 (122913186): ribosomal protein S6 kinase beta-2 isoform X1 [K04688; EC 2.7.11.1]
* CFL1 (122913696): cofilin-1 [K05765]
* ASAP2 (122915329): arf-GAP with SH3 domain, ANK repeat and PH domain-containing protein 2 isoform X1 [K12488]
* PLCG1 (122916074): 1-phosphatidylinositol 4,5-bisphosphate phosphodiesterase gamma-1 isoform X1 [K01116; EC 3.1.4.11]
* HCK (122916170): tyrosine-protein kinase HCK isoform X1 [K08893; EC 2.7.10.2]
* PRKCE (122916358): protein kinase C epsilon type [K18050; EC 2.7.11.13]
* ACTR2 (122916541): actin-related protein 2 isoform X1 [K17260]
* VAV2 (122917100): guanine nucleotide exchange factor VAV2 isoform X1 [K05730]
* ARPC5L (122917255): actin-related protein 2/3 complex subunit 5-like protein [K05754]
* GSN (122917299): gelsolin isoform X1 [K05768]
* PIP5K1B (122917723): phosphatidylinositol 4-phosphate 5-kinase type-1 beta isoform X1 [K00889; EC 2.7.1.68]
* SYK (122917804): tyrosine-protein kinase SYK isoform X1 [K05855; EC 2.7.10.2]
* 122918083: low affinity immunoglobulin gamma Fc region receptor III-like [K06463]
* 122918084: low affinity immunoglobulin gamma Fc region receptor III-like [K06463]
* FCGR2B (122918381): low affinity immunoglobulin gamma Fc region receptor II-b isoform X1 [K12560]
* AKT3 (122918524): RAC-gamma serine/threonine-protein kinase isoform X1 [K04456; EC 2.7.11.1]
* 122918582: actin-related protein 2/3 complex subunit 1A-like [K05757]
* ARPC5 (122918610): actin-related protein 2/3 complex subunit 5 [K05754]
* PLA2G4A (122918634): cytosolic phospholipase A2 isoform X1 [K16342; EC 3.1.1.4]
* PTPRC (122918754): receptor-type tyrosine-protein phosphatase C isoform X1 [K06478; EC 3.1.3.48]
* PIK3R1 (122918946): phosphatidylinositol 3-kinase regulatory subunit alpha isoform X1 [K02649]

Compounds on the reference map, across all species:
Calcium cation; Diacylglycerol; Arachidonate; Phosphatidate; D-myo-Inositol 1,4,5-trisphosphate; 1-Phosphatidyl-D-myo-inositol 4,5-bisphosphate; Phosphatidylinositol-3,4,5-trisphosphate; Sphingosine 1-phosphate

Related pathways:
* Calcium signaling pathway; Lysosome biogenesis; Endocytosis; Phagocytosis; Regulation of actin cytoskeleton
